Lysine degradation - Protaetiibacter intestinalis
KEGG pathway lyd00310
Organism: Protaetiibacter intestinalis (Prokaryotes > Bacteria > Actinomycetota > Protaetiibacter)
Derived from the reference map by orthology, which does not show that the pathway is active here.
Class: Metabolism > Amino acid metabolism

Reactions:
* 5-Aminopentanoate <=> 5-Oxopentanoate. 5-Aminopentanoate + 2-Oxoglutarate <=> 5-Oxopentanoate + L-Glutamate (R02274, EC 2.6.1.48). Catalysed by 4-aminobutyrate aminotransferase / (S)-3-amino-2-methylpropionate transaminase / 5-aminovalerate transaminase: gabT (D7I47_11655), gabT (D7I47_11670).
* 5-Oxopentanoate <=> Glutarate. 5-Oxopentanoate + NAD+ + H2O <=> Glutarate + NADH + H+ (R02401, EC 1.2.1.20). Catalysed by succinate-semialdehyde dehydrogenase / glutarate-semialdehyde dehydrogenase: D7I47_04660, D7I47_08335, D7I47_11550.
* Glutaryl-CoA => Crotonoyl-CoA. Glutaryl-CoA + Electron-transferring flavoprotein <=> Crotonoyl-CoA + Reduced electron-transferring flavoprotein + CO2 (R02488, EC 1.3.8.6). Catalysed by glutaryl-CoA dehydrogenase: D7I47_08430, D7I47_08895.
* Acetoacetyl-CoA => Acetyl-CoA. 2 Acetyl-CoA <=> CoA + Acetoacetyl-CoA (R00238, EC 2.3.1.9). Catalysed by acetyl-CoA C-acetyltransferase: D7I47_07090, D7I47_08435.
* Enzyme N6-(dihydrolipoyl)lysine => Enzyme N6-(lipoyl)lysine. Enzyme N6-(dihydrolipoyl)lysine + NAD+ <=> Enzyme N6-(lipoyl)lysine + NADH + H+ (R07618, EC 1.8.1.4). Catalysed by dihydrolipoyl dehydrogenase: lpdA (D7I47_13545).
* 4-Trimethylammoniobutanal => 4-Trimethylammoniobutanoate. 4-Trimethylammoniobutanal + NAD+ + H2O <=> 4-Trimethylammoniobutanoate + NADH + H+ (R03283, EC 1.2.1.3). Catalysed by aldehyde dehydrogenase (NAD+): D7I47_10730, D7I47_11830.
